Pathway: Streptomycin biosynthesis - Corynebacterium choanae
KEGG pathway ccho00521
Organism: Corynebacterium choanae (Prokaryotes > Bacteria > Actinomycetota > Corynebacterium)
Genes are placed on KEGG's reference pathway by orthology. The organism may not use every step.
Class: Metabolism > Biosynthesis of other secondary metabolites

Streptomycin is an aminocyclitol-aminoglycoside antibiotic produced by Streptomyces griseus. Streptomycin consists of aminocyclitol (streptidine), 6-deoxyhexose (streptose), and N-methyl-L-glucosamine moieties, which are formed by independent biosynthetic pathways. All of the moieties are derived from D-glucose. The streptidine moiety is synthesized via myo-inositol, which is then oxidized at C-1 and transaminated to give scyllo-inosamine. After phosphorylation, the compound is transamidinated by arginine. The same procedure is repeated at the C-3 position. The streptose moiety is made from D-glucose via a dTDP-glucose pathway. The exact biosynthetic route for the N-methyl-L-glucosamine moiety is unknown, though the biosynthetic gene cluster have been proposed.

dTDP-L-Rha biosynthesis, Glc-1P => dTDP-L-Rha (module M00793, partly present):
(1) D-Glucose 1-phosphate => dTDP-glucose. dTTP + D-Glucose 1-phosphate <=> Diphosphate + dTDP-glucose (R02328, EC 2.7.7.24). Catalysed by glucose-1-phosphate thymidylyltransferase: rmlA (CCHOA_10420).
(2) dTDP-glucose => dTDP-4-oxo-6-deoxy-D-glucose. dTDP-glucose <=> dTDP-4-oxo-6-deoxy-D-glucose + H2O (R06513, EC 4.2.1.46). Catalysed by dTDP-glucose 4,6-dehydratase: rmlB (CCHOA_10430).
(3) dTDP-4-oxo-6-deoxy-D-glucose <=> dTDP-4-dehydro-beta-L-rhamnose (R06514, EC 5.1.3.13). Catalysed by dTDP-4-dehydrorhamnose 3,5-epimerase: rmlC (CCHOA_10425).
(4) dTDP-4-dehydro-beta-L-rhamnose => dTDP-L-rhamnose. Reaction R02777. No gene is listed for this step.

Further reactions:
* D-Glucose 1-phosphate <=> D-Glucose 6-phosphate (R08639, EC 5.4.2.2). Catalysed by phosphoglucomutase: pgm (CCHOA_02185).
* 1D-myo-Inositol 3-phosphate => myo-Inositol. 1D-myo-Inositol 3-phosphate + H2O <=> myo-Inositol + Orthophosphate (R01187, EC 3.1.3.25). Catalysed by myo-inositol-1(or 4)-monophosphatase: suhB2 (CCHOA_06695).
* D-Glucose => D-Glucose 6-phosphate. ATP + D-Glucose <=> ADP + D-Glucose 6-phosphate (R00299, EC 2.7.1.2). Catalysed by glucokinase: glcK (CCHOA_04535), bglK (CCHOA_07165), glkA (CCHOA_07880).
